MapMan bin: Protein biosynthesis > organelle machinery > mitochondrial ribosome > large ribosomal subunit proteome > component mtRPL10 or psRPL10
Species: Coffea canephora
Database: MapMan bin assignment (PLAZA 5.0)
Identifier: 17.7.1.1.10
Parent bin: Protein biosynthesis > organelle machinery > mitochondrial ribosome > large ribosomal subunit proteome

Genes assigned to this bin (1):
- Cc09_g02380
